Pyrimidine salvage in Simplicispira suum SC1-8

Genome GCF_003008595.1 (Betaproteobacteria); 6 of 11 orthologous groups present.

- SsnA, Cytosine deaminase (COG0402; EC 3.5.4.1): C6571_RS00765 (WP_106445005.1, 419 aa), C6571_RS03610 (WP_106445480.1, 427 aa), C6571_RS06535 (WP_106448083.1, 466 aa)
  cytosine + H2O + H(+) = uracil + NH4(+)
- Upp, Uracil phosphoribosyltransferase (COG0035; EC 2.4.2.9): C6571_RS15430 (WP_106447472.1, 209 aa)
  UMP + diphosphate = 5-phospho-alpha-D-ribose 1-diphosphate + uracil
- PyrR, Uracil phosphoribosyltransferase (COG2065; EC 2.4.2.9): C6571_RS11235 (WP_106446754.1, 178 aa)
  UMP + diphosphate = 5-phospho-alpha-D-ribose 1-diphosphate + uracil
- DeoA, Thymidine phosphorylase (COG0213; EC 2.4.2.4): C6571_RS17090 (WP_106448316.1, 520 aa)
  thymidine + phosphate = 2-deoxy-alpha-D-ribose 1-phosphate + thymine
- NrdB, Ribonucleotide reductase beta subunit (COG0208; EC 1.17.4.1): C6571_RS11060 (WP_106446725.1, 389 aa)
  a 2'-deoxyribonucleoside 5'-diphosphate + [thioredoxin]-disulfide + H2O = a ribonucleoside 5'-diphosphate + [thioredoxin]-dithiol
- NrdA, Ribonucleotide reductase alpha subunit (COG0209; EC 1.17.4.1): C6571_RS09275 (WP_106446438.1, 810 aa), C6571_RS11065 (WP_245901258.1, 995 aa)
  a 2'-deoxyribonucleoside 5'-diphosphate + [thioredoxin]-disulfide + H2O = a ribonucleoside 5'-diphosphate + [thioredoxin]-dithiol
Not found in this genome: Cdd (COG0295), Udk (COG0572), Tdk (COG1435), Udp (COG2820), URH1 (COG1957)
